L-arginine degradation via AST pathway in Cystobacter ferrugineus

Class: Amino-acid degradation. Proteins placed by automatic annotation (unreviewed entries).

Other members. Genes: BON30_28125 (A0A1L9B4K3)
